# beta-Alanine metabolism - Clostridium saccharoperbutylacetonicum
KEGG pathway csr00410
Organism: Clostridium saccharoperbutylacetonicum (Prokaryotes > Bacteria > Clostridia > Clostridium)
The steps and any description are KEGG's general ones. This genome's genes are matched to them by orthology.
Class: Metabolism > Metabolism of other amino acids

[Pyrimidine degradation, uracil => beta-alanine, thymine => 3-aminoisobutanoate (module M00046, partly present)]
(1) Uracil <=> 5,6-Dihydrouracil. 5,6-Dihydrouracil + NAD+ <=> Uracil + NADH + H+ (R00977, EC 1.3.1.1). Catalysed by dihydropyrimidine dehydrogenase (NAD+) subunit PreA: preA (Cspa_c41330).
(2) 5,6-Dihydrouracil <=> 3-Ureidopropionate. 5,6-Dihydrouracil + H2O <=> 3-Ureidopropionate (R02269, EC 3.5.2.2). Catalysed by dihydropyrimidinase: Cspa_c41340.
(3) 3-Ureidopropionate <=> beta-Alanine. 3-Ureidopropionate + H2O <=> beta-Alanine + CO2 + Ammonia (R00905, EC 3.5.1.6). Catalysed by beta-ureidopropionase / N-carbamoyl-L-amino-acid hydrolase: Cspa_c41320.
(4) New starting compound: Thymine => (R)-5,6-Dihydrothymine. (R)-5,6-Dihydrothymine + NAD+ <=> Thymine + NADH + H+ (R11026, EC 1.3.1.1). Catalysed by dihydropyrimidine dehydrogenase (NAD+) subunit PreA: preA.
(5) (R)-5,6-Dihydrothymine => (R)-3-Ureidoisobutyrate. (R)-5,6-Dihydrothymine + H2O <=> (R)-3-Ureidoisobutyrate (R03055, EC 3.5.2.2). Catalysed by dihydropyrimidinase: Cspa_c41340.
(6) (R)-3-Ureidoisobutyrate => (R)-3-Amino-2-methylpropanoate. (R)-3-Ureidoisobutyrate + H2O <=> (R)-3-Amino-2-methylpropanoate + CO2 + Ammonia (R04666, EC 3.5.1.6). Catalysed by beta-ureidopropionase / N-carbamoyl-L-amino-acid hydrolase: Cspa_c41320.

[Further reactions]
* Propanoyl-CoA <=> Propenoyl-CoA. Electron-transferring flavoprotein + Propanoyl-CoA <=> Reduced electron-transferring flavoprotein + Propenoyl-CoA (R04432, EC 1.3.8.1). Catalysed by butyryl-CoA dehydrogenase: bcd1 (Cspa_c04340), bcd3 (Cspa_c20900).
* beta-Alanine <=> 3-Oxopropanoate. beta-Alanine + 2-Oxoglutarate <=> 3-Oxopropanoate + L-Glutamate (R00908, EC 2.6.1.120, 2.6.1.19). Catalysed by 4-aminobutyrate aminotransferase / (S)-3-amino-2-methylpropionate transaminase / 5-aminovalerate transaminase: gabT (Cspa_c46310); beta-alanine---2-oxoglutarate transaminase: Cspa_c41400.
* beta-Alanine => Pantothenate. ATP + (R)-Pantoate + beta-Alanine <=> AMP + Diphosphate + Pantothenate (R02473, EC 6.3.2.1). Catalysed by pantoate--beta-alanine ligase: panC (Cspa_c32140).
* L-Aspartate => beta-Alanine. L-Aspartate <=> beta-Alanine + CO2 (R00489, EC 4.1.1.11). Catalysed by aspartate 1-decarboxylase: panD (Cspa_c32150).
* 3-Aminopropanal => beta-Alanine. 3-Aminopropanal + NAD+ + H2O <=> beta-Alanine + NADH + H+ (R00904, EC 1.2.1.3). Catalysed by aldehyde dehydrogenase (NAD+): Cspa_c29520, Cspa_c49650.
* 4-Aminobutyraldehyde => 4-Aminobutanoate. 4-Aminobutyraldehyde + NAD+ + H2O <=> 4-Aminobutanoate + NADH + H+ (R02549, EC 1.2.1.3). Catalysed by aldehyde dehydrogenase (NAD+): Cspa_c29520, Cspa_c49650.
